beta-Alanine metabolism - Auritidibacter sp. NML130574
KEGG pathway aul00410
Organism: Auritidibacter sp. NML130574 (Prokaryotes > Bacteria > Actinomycetota > Auritidibacter)
The steps and any description are KEGG's general ones. This genome's genes are matched to them by orthology.
Only part of this genome's gene assignments is listed here.
Class: Metabolism > Metabolism of other amino acids

Reactions
Propanoyl-CoA <=> Propenoyl-CoA. Propanoyl-CoA + Oxygen <=> Propenoyl-CoA + Hydrogen peroxide (R12356, EC 1.3.3.6). Catalysed by acyl-CoA oxidase: DCC27_003545.
Propenoyl-CoA <=> 3-Hydroxypropionyl-CoA. 3-Hydroxypropionyl-CoA <=> Propenoyl-CoA + H2O (R03045, EC 4.2.1.17). Catalysed by enoyl-CoA hydratase: DCC27_005750; 3-hydroxyacyl-CoA dehydrogenase / enoyl-CoA hydratase / 3-hydroxybutyryl-CoA epimerase: DCC27_008385.
3-Oxopropanoate => Acetyl-CoA. 3-Oxopropanoate + CoA + NAD+ <=> Acetyl-CoA + CO2 + NADH + H+ (R00705, EC 1.2.1.18, 1.2.1.27). Catalysed by malonate-semialdehyde dehydrogenase (acetylating) / methylmalonate-semialdehyde dehydrogenase: mmsA (DCC27_005765).
3-Oxopropanoate => Acetyl-CoA. 3-Oxopropanoate + CoA + NADP+ <=> Acetyl-CoA + CO2 + NADPH + H+ (R00706, EC 1.2.1.18). Catalysed by malonate-semialdehyde dehydrogenase (acetylating) / methylmalonate-semialdehyde dehydrogenase: mmsA.
beta-Alanine <=> 3-Oxopropanoate. beta-Alanine + 2-Oxoglutarate <=> 3-Oxopropanoate + L-Glutamate (R00908, EC 2.6.1.19, 2.6.1.55). Catalysed by 4-aminobutyrate aminotransferase / (S)-3-amino-2-methylpropionate transaminase / 5-aminovalerate transaminase: gabT (DCC27_008665); taurine---2-oxoglutarate transaminase: DCC27_007005.
beta-Alanine => Pantothenate. ATP + (R)-Pantoate + beta-Alanine <=> AMP + Diphosphate + Pantothenate (R02473, EC 6.3.2.1). Catalysed by pantoate--beta-alanine ligase: DCC27_008705.
L-Aspartate => beta-Alanine. L-Aspartate <=> beta-Alanine + CO2 (R00489, EC 4.1.1.11). Catalysed by aspartate 1-decarboxylase: DCC27_010250.
3-Aminopropanal => beta-Alanine. 3-Aminopropanal + NAD+ + H2O <=> beta-Alanine + NADH + H+ (R00904, EC 1.2.1.3). Catalysed by aldehyde dehydrogenase (NAD+): DCC27_008820.
4-Aminobutyraldehyde => 4-Aminobutanoate. 4-Aminobutyraldehyde + NAD+ + H2O <=> 4-Aminobutanoate + NADH + H+ (R02549, EC 1.2.1.3). Catalysed by aldehyde dehydrogenase (NAD+): DCC27_008820.
